Mureine biosynthesis in Cyanobacterium aponinum PCC 10605

Genome GCF_000317675.1 (Cyanobacteriota); 11 of 11 orthologous groups present.

- MurA, UDP-N-acetylglucosamine enolpyruvyl transferase (COG0766; EC 2.5.1.7): CYAN10605_RS14705 (WP_041922543.1, 420 aa)
- MurB, UDP-N-acetylmuramate dehydrogenase (COG0812; 1.3.1.98): CYAN10605_RS04075 (WP_015218675.1, 310 aa)
- MurC, UDP-N-acetylmuramate-alanine ligase (COG0773; EC 6.3.2.8): CYAN10605_RS04080 (WP_015218676.1, 475 aa)
- MurD, UDP-N-acetylmuramoylalanine-D-glutamate ligase (COG0771; EC 6.3.2.9): CYAN10605_RS04680 (WP_015218795.1, 457 aa)
- MurE, UDP-N-acetylmuramyl tripeptide synthase (COG0769; EC 6.3.2.13): CYAN10605_RS02930 (WP_041922633.1, 445 aa), CYAN10605_RS10510 (WP_015219917.1, 496 aa), CYAN10605_RS14305 (WP_015220663.1, 870 aa)
- MurF, UDP-N-acetylmuramyl pentapeptide synthase (COG0770; EC 6.3.2.10): CYAN10605_RS08945 (WP_015219621.1, 450 aa)
- Rfe, UDP-N-acetylmuramyl pentapeptide phosphotransferase/UDP-N-acetylglucosamine-1-phosphate transferase (COG0472; EC 2.7.8.13): CYAN10605_RS01330 (WP_015218141.1, 356 aa), CYAN10605_RS02400 (WP_015218343.1, 357 aa), CYAN10605_RS13530 (WP_015220516.1, 326 aa)
- MurG, UDP-N-acetylglucosamine:LPS N-acetylglucosamine transferase (COG0707; EC 2.4.1.227): CYAN10605_RS00745 (WP_015218038.1, 362 aa)
- MurI, Glutamate racemase (COG0796; EC 5.1.1.3): CYAN10605_RS06235 (WP_015219093.1, 293 aa)
- DdlA, D-alanine-D-alanine ligase (COG1181; EC 6.3.2.4): CYAN10605_RS03310 (WP_015218525.1, 348 aa), CYAN10605_RS14305 (WP_015220663.1, 870 aa)
- Alr, Alanine racemase (COG0787; EC 5.1.1.1): CYAN10605_RS07285 (WP_015219293.1, 378 aa)
